16bestgem Saccharina latissima FEMALE: L-arginine biosynthesis III (via N-acetyl-L-citrulline)
Organism: Saccharina latissima
8 reactions and 22 genes.

1. N2-acetyl-L-ornithine:2-oxoglutarate 5-aminotransferase
   2-oxoglutarate + N-acetyl-L-ornithine <-> L-glutamate + N-acetyl-L-glutamate 5-semialdehyde  (cytosol)
   Genes: (S_latissima_F_contig1162_1298_1) or (S_latissima_F_contig441_11806_1)

2. N-Acetyl-L-glutamate-5-semialdehyde:NADP+ 5-oxidoreductase
   N-acetyl-L-glutamate 5-semialdehyde + NADP+ + phosphate <-> H+ + N-acetylglutamyl-phosphate + NADPH  (cytosol)
   Genes: (S_latissima_F_contig71_14946_1) or (S_latissima_F_contig178_4955_1) or (S_latissima_F_contig596_13732_1) or (S_latissima_F_contig61_13921_1)

3. ATP:N-acetyl-L-glutamate 5-phosphotransferase
   N-acetyl-L-glutamate + ATP <-> N-acetylglutamyl-phosphate + ADP  (cytosol)
   Genes: (S_latissima_F_contig178_4955_1) or (S_latissima_F_contig71_14946_1) or (S_latissima_F_contig6_13785_1)

4. Acetyl-CoA:L-glutamate N-acetyltransferase
   L-glutamate + acetyl-CoA <-> H+ + N-acetyl-L-glutamate + CoA  (cytosol)
   Genes: (S_latissima_F_contig753_15369_1) or (S_latissima_F_contig508_12712_1) or (S_latissima_F_contig857_16453_1) or (S_latissima_F_contig218_6667_1) or (S_latissima_F_contig178_4955_1)

5. Carbon-dioxide:L-glutamine amido-ligase (ADP-forming,
   2 ATP + L-glutamine + hydrogencarbonate + H2O -> L-glutamate + carbamoyl phosphate + 2 ADP + phosphate + 2 H+  (cytosol)
   Genes: (S_latissima_F_contig63_14109_1) or (S_latissima_F_contig29_9006_1) or (S_latissima_F_contig376_10699_1) or (S_latissima_F_contig1002_50_1) or (S_latissima_F_contig645_14241_1) or (S_latissima_F_contig3282_9908_1) or (S_latissima_F_contig29_9005_1) or (S_latissima_F_contig29_9006_1 and S_latissima_F_contig29_9005_1)

6. N-acetyl-L-citrulline amidohydrolase
   N-acetyl-L-citrulline + H2O -> L-citrulline + acetate  (cytosol)
   Genes: (S_latissima_F_contig322_9786_1) or (S_latissima_F_contig337_10063_1)

7. L-Citrulline:L-aspartate ligase (AMP-forming)
   L-aspartate + L-citrulline + ATP -> H+ + L-arginino-succinate + diphosphate + AMP  (cytosol)
   Genes: S_latissima_F_contig1045_403_1

8. N-(L-Argininosuccinate) arginie-lyase
   L-arginino-succinate <-> L-arginine + fumarate  (cytosol)
   Genes: S_latissima_F_contig1635_4286_1

Genes: S_latissima_F_contig178_4955_1, S_latissima_F_contig71_14946_1, S_latissima_F_contig6_13785_1, S_latissima_F_contig1162_1298_1, S_latissima_F_contig441_11806_1, S_latissima_F_contig1635_4286_1, S_latissima_F_contig1045_403_1, S_latissima_F_contig63_14109_1, S_latissima_F_contig29_9006_1, S_latissima_F_contig376_10699_1, S_latissima_F_contig1002_50_1, S_latissima_F_contig645_14241_1, S_latissima_F_contig3282_9908_1, S_latissima_F_contig29_9005_1, S_latissima_F_contig596_13732_1, S_latissima_F_contig61_13921_1, S_latissima_F_contig753_15369_1, S_latissima_F_contig508_12712_1, S_latissima_F_contig857_16453_1, S_latissima_F_contig218_6667_1, S_latissima_F_contig322_9786_1, S_latissima_F_contig337_10063_1